trandolapril pharmacodynamics pathway
Pan paniscus, Rat Genome Database Pathway Ontology annotations

The pathway of trandolapril-target interaction and of the biochemical or physiological responses to drug. The drug is an ACE inhibitor used for the treatment of hypertension and also for other cardiovascular and kidney diseases. Genetic variations can cause differences in the response of the organism to the drug.

Identifier: PW:0001727
Parent terms: is a ACE inhibitor pharmacodynamics pathway; is a trandolapril drug pathway
Evidence codes: ISO sequence orthology

Genes annotated directly: ISO from SMPDB (4):
ACE, AGT, AGTR1, REN
